Organism: Sus scrofa

Inferred computationally, by protein orthology, from the curated human pathway; names of forms and residue numbers follow that pathway's proteins.

Steps in order:

1. p-CBL:GRB2 binds p-FRS2:activated FGFR3
Inputs: Activated FGFR3:p-FRS2:p-PTPN11 [plasma membrane] + p-Y371-CBL:GRB2 [cytosol]
Outputs: Activated FGFR3:p-FRS2:p-PTPN11:p-CBL:GRB2 [plasma membrane]
Where:
  Activated FGFR3:p-FRS2:p-PTPN11 = complex of p-Y542,Y580-PTPN11, Activated FGFR3:p-FRS2
  p-Y542,Y580-PTPN11: with O4'-phospho-L-tyrosine at 542, O4'-phospho-L-tyrosine at 580
  Activated FGFR3:p-FRS2 = complex of p-6Y-FRS2(1-508), Ghost homologue of Activated FGFR3
  p-6Y-FRS2(1-508): with O4'-phospho-L-tyrosine at 436, O4'-phospho-L-tyrosine at 196, O4'-phospho-L-tyrosine at 306, O4'-phospho-L-tyrosine at 349, O4'-phospho-L-tyrosine at 392, O4'-phospho-L-tyrosine at 471
  p-Y371-CBL:GRB2 = complex of GRB2-1, p-Y371-CBL
  p-Y371-CBL: with O4'-phospho-L-tyrosine at 371
  Activated FGFR3:p-FRS2:p-PTPN11:p-CBL:GRB2 = complex of Activated FGFR3:p-FRS2:p-PTPN11, p-Y371-CBL:GRB2
PMID: 11997436
Follows, from another pathway: Activated FGFR3 phosphorylates PPTN11
Leads to: step 2

2. CBL ubiquitinates FRS2 and FGFR3
Inputs: ubiquitin [cytosol] + Activated FGFR3:p-FRS2:p-PTPN11:p-CBL:GRB2 [plasma membrane]
Outputs: Ub-Activated FGFR3 complex:Ub-p-FRS2 [plasma membrane]
Catalysed by: Activated FGFR3:p-FRS2:p-PTPN11:p-CBL:GRB2 [plasma membrane], ubiquitin protein ligase activity (EC 2.3.2.-)
Where:
  ubiquitin = any of RPS27A(1-76), UBA52(1-76), UBC(1-76)
  Ub-Activated FGFR3 complex:Ub-p-FRS2 = complex of ubiquitin, Activated FGFR3:p-FRS2:p-PTPN11:p-CBL:GRB2
PMID: 12815057, 11997436

Members (sub-pathways included) (16): BRAF, CBL, FRS2, GRB2, MAPK1, MAPK3, MKNK1, PPP2CA, PPP2CB, PPP2R1A, PTPN11, RPS27A, SPRY2, SRC, UBA52, UBC

Pathway: Negative regulation of FGFR3 signaling
Reactome R-SSC-5654732

Part of: Signaling by FGFR3
Child pathways:
- Spry regulation of FGF signaling

PMID: 12815057, 20940169, 11997436, 18452557